# Protein homeostasis > ubiquitin-proteasome system > ubiquitin-fold protein conjugation > ubiquitin conjugation (ubiquitylation) > ubiquitin-ligase E3 activities > RING-domain E3 ligase activities > RING-H2-class ligase activities > ubiquitin protein ligase (RFI2)

Organism: Beta vulgaris
Source: MapMan bin assignment (PLAZA 5.0)

Genes assigned to this bin (1):
- EL10Ac4g09908

Identifier: 19.2.2.1.4.3.3.6
Parent bin: Protein homeostasis > ubiquitin-proteasome system > ubiquitin-fold protein conjugation > ubiquitin conjugation (ubiquitylation) > ubiquitin-ligase E3 activities > RING-domain E3 ligase activities > RING-H2-class ligase activities
